Organism: Candidatus Dependentiae bacterium Noda2021, genome GCA_020886235.1 (Other_Bacteria); 28 of 33 orthologous groups of one pathway present.

- RplA, Ribosomal protein L1 (COG0081): Noda2021_02330 (BDC34275.1, 119 aa), Noda2021_02340 (BDC34276.1, 112 aa)
- RplB, Ribosomal protein L2 (COG0090): Noda2021_02790 (BDC34321.1, 271 aa)
- RplC, Ribosomal protein L3 (COG0087): Noda2021_02760 (BDC34318.1, 158 aa)
- RplD, Ribosomal protein L4 (COG0088): Noda2021_02770 (BDC34319.1, 219 aa)
- RplE, Ribosomal protein L5 (COG0094): Noda2021_02880 (BDC34330.1, 182 aa)
- RplF, Ribosomal protein L6P/L9E (COG0097): Noda2021_02910 (BDC34333.1, 185 aa)
- RplI, Ribosomal protein L9 (COG0359): Noda2021_04770 (BDC34519.1, 147 aa)
- RplJ, Ribosomal protein L10 (COG0244): Noda2021_02350 (BDC34277.1, 175 aa)
- RplK, Ribosomal protein L11 (COG0080): Noda2021_02320 (BDC34274.1, 141 aa)
- RplL, Ribosomal protein L7/L12 (COG0222): Noda2021_02360 (BDC34278.1, 127 aa)
- RplM, Ribosomal protein L13 (COG0102): Noda2021_02680 (BDC34310.1, 148 aa)
- RplN, Ribosomal protein L14 (COG0093): Noda2021_02860 (BDC34328.1, 121 aa)
- RplO, Ribosomal protein L15 (COG0200): Noda2021_02940 (BDC34336.1, 155 aa)
- RplP, Ribosomal protein L16/L10AE (COG0197): Noda2021_02830 (BDC34325.1, 143 aa)
- RplQ, Ribosomal protein L17 (COG0203): Noda2021_03030 (BDC34345.1, 118 aa)
- RplR, Ribosomal protein L18 (COG0256): Noda2021_02920 (BDC34334.1, 121 aa)
- RplS, Ribosomal protein L19 (COG0335): Noda2021_02560 (BDC34298.1, 132 aa)
- RplT, Ribosomal protein L20 (COG0292): Noda2021_05130 (BDC34555.1, 115 aa)
- RplU, Ribosomal protein L21 (COG0261): Noda2021_04140 (BDC34456.1, 109 aa)
- RplV, Ribosomal protein L22 (COG0091): Noda2021_02810 (BDC34323.1, 115 aa)
- RplW, Ribosomal protein L23 (COG0089): Noda2021_02780 (BDC34320.1, 112 aa)
- RplX, Ribosomal protein L24 (COG0198): Noda2021_02870 (BDC34329.1, 104 aa)
- RpmA, Ribosomal protein L27 (COG0211): Noda2021_10660 (BDC35108.1, 86 aa)
- RpmB, Ribosomal protein L28 (COG0227): Noda2021_06530 (BDC34695.1, 67 aa)
- RpmC, Ribosomal protein L29 (COG0255): Noda2021_02840 (BDC34326.1, 66 aa)
- RpmE, Ribosomal protein L31 (COG0254): Noda2021_03670 (BDC34409.1, 68 aa)
- RpmF, Ribosomal protein L32 (COG0333): Noda2021_05980 (BDC34640.1, 87 aa)
- RpmI, Ribosomal protein L35 (COG0291): Noda2021_05140 (BDC34556.1, 67 aa)
Not found in this genome: RplY (COG1825), RpmD (COG1841), RpmG (COG0267), RpmH (COG0230), RpmJ (COG0257)

Pathway or system: Ribosome 50S subunit.
